PpGpp biosynthesis in Gordonia jinghuaiqii

Class: Purine metabolism. Proteins placed by automatic annotation (unreviewed entries).

Sub-pathway: ppGpp from GTP
Step 1 of 2: GTP diphosphokinase (EC 2.7.6.5). Genes: H1R19_11145 (A0A7D7LUU7)
  GTP + ATP = guanosine 3'-diphosphate 5'-triphosphate + AMP [RHEA:22088]
